Responses to stimuli: abiotic stimuli and stresses

Organism: Capsicum annuum
Source: Plant Reactome R-CAN-8932729; GO: response to stimulus (GO:0050896)

Inferred computationally, by protein orthology, from the curated rice pathway; names of forms and residue numbers follow that pathway's proteins.

Child pathways:
- Response to cold temperature
- Response to submergence
- Response to Drought
- Flowering under drought stress
- Response to heavy metals
- Response to salinity
- Gravitropism under normal or artificial gravity environments

Members (sub-pathways included) (214): ADIP2, AIP1, HSFA6B, LOC107838975, LOC107838983, LOC107839290, LOC107839699, LOC107839759, LOC107839853, LOC107840274, LOC107840321, LOC107840468, LOC107840661, LOC107840959, LOC107841023, LOC107842267, LOC107842480, LOC107843130, LOC107843143, LOC107843621, LOC107843769, LOC107844003, LOC107844820, LOC107844990, LOC107847464, LOC107847606, LOC107847894, LOC107848469, LOC107849618, LOC107850428, LOC107850611, LOC107851235, LOC107851323, LOC107851551, LOC107852124, LOC107852858, LOC107852866, LOC107853748, LOC107854028, LOC107854188, LOC107854763, LOC107855376, LOC107855657, LOC107855766, LOC107856973, LOC107856986, LOC107857224, LOC107857414, LOC107858500, LOC107858586, LOC107859207, LOC107859319, LOC107859847, LOC107859930, LOC107860267, LOC107860330, LOC107860382, LOC107860527, LOC107860554, LOC107861311, LOC107861905, LOC107861978, LOC107862073, LOC107862115, LOC107862308, LOC107863063, LOC107863182, LOC107863475, LOC107863671, LOC107863687, LOC107863939, LOC107865476, LOC107866797, LOC107867171, LOC107867233, LOC107867403, LOC107867653, LOC107868397, LOC107869444, LOC107869789, LOC107870081, LOC107870654, LOC107873096, LOC107873280, LOC107873354, LOC107873402, LOC107874651, LOC107875119, LOC107875555, LOC107875981, LOC107875992, LOC107876015, LOC107876454, LOC107877952, LOC107878431, LOC107878514, LOC107878561, LOC107878576, LOC107879695, LOC124886434, LOC124894422, MK1, T459_00187, T459_00382, T459_00437, T459_00602, T459_00668, T459_02127, T459_02252, T459_02403, T459_02636, T459_02637, T459_02808, T459_03273, T459_03303, T459_03447, T459_03613, T459_03648, T459_03660, T459_03932, T459_04011, T459_04243, T459_04359, T459_05269, T459_05411, T459_05620, T459_05827, T459_06108, T459_06336, T459_06352, T459_06789, T459_06791, T459_07005, T459_07534, T459_07965, T459_08278, T459_08781, T459_08875, T459_09238, T459_09274, T459_09276, T459_09622, T459_10410, T459_11659, T459_11670, T459_12184, T459_12276, T459_12349, T459_12633, T459_12897, T459_13214, T459_13330, T459_13521, T459_13668, T459_13822, T459_14511, T459_14565, T459_14806, T459_15098, T459_15121, T459_15177, T459_15638, T459_16392, T459_16412, T459_16694, T459_16744, T459_16867, T459_16957, T459_17066, T459_17294, T459_18007, T459_18280, T459_18684, T459_19323, T459_19420, T459_20260, T459_20802, T459_20833, T459_22116, T459_22365, T459_22483, T459_22669, T459_22670, T459_22671, T459_23271, T459_23458, T459_23865, T459_24338, T459_24461, T459_24746, T459_25725, T459_26048, T459_26589, T459_26630, T459_26724, T459_26901, T459_27284, T459_27704, T459_27922, T459_28264, T459_28349, T459_28387, T459_28784, T459_29364, T459_29386, T459_29721, T459_30612, T459_30841, T459_31900, T459_32250, T459_32923, T459_33060, T459_34097, T459_34137
Oryza sativa Japonica Group genes: CPK13, CPK5, RBOHE, RBOHF